L-histidine biosynthesis in Flexilinea flocculi

Class: Amino-acid biosynthesis. Proteins placed by automatic annotation (unreviewed entries).

Sub-pathway: L-histidine from 5-phospho-alpha-D-ribose 1-diphosphate
Step 1 of 9: ATP phosphoribosyltransferase (EC 2.4.2.17). Genes: hisG (ATC1_13370, A0A0S7BJ85)
  1-(5-phospho-beta-D-ribosyl)-ATP + diphosphate = 5-phospho-alpha-D-ribose 1-diphosphate + ATP [RHEA:18473]
Step 3 of 9: phosphoribosyl-AMP cyclohydrolase (EC 3.5.4.19); phosphoribosyl-ATP diphosphatase (EC 3.6.1.31). Genes: hisI (ATC1_13376, A0A0S7BRF9)
  1-(5-phospho-beta-D-ribosyl)-5'-AMP + H2O = 1-(5-phospho-beta-D-ribosyl)-5-[(5-phospho-beta-D-ribosylamino)methylideneamino]imidazole-4-carboxamide [RHEA:20049]
  1-(5-phospho-beta-D-ribosyl)-ATP + H2O = 1-(5-phospho-beta-D-ribosyl)-5'-AMP + diphosphate + H(+) [RHEA:22828]
Step 4 of 9: 1-(5-phosphoribosyl)-5-[(5-phosphoribosylamino)methylideneamino]imidazole-4-carboxamide isomerase (EC 5.3.1.16). Genes: hisA (ATC1_13374, A0A0S7BU32)
  1-(5-phospho-beta-D-ribosyl)-5-[(5-phospho-beta-D-ribosylamino)methylideneamino]imidazole-4-carboxamide = 5-[(5-phospho-1-deoxy-D-ribulos-1-ylimino)methylamino]-1-(5-phospho-beta-D-ribosyl)imidazole-4-carboxamide [RHEA:15469]
Step 5 of 9: imidazole glycerol-phosphate synthase (EC 4.3.2.10). Genes: hisF (ATC1_13375, A0A0S7BSI3)
  5-[(5-phospho-1-deoxy-D-ribulos-1-ylimino)methylamino]-1-(5-phospho-beta-D-ribosyl)imidazole-4-carboxamide + L-glutamine = D-erythro-1-(imidazol-4-yl)glycerol 3-phosphate + 5-amino-1-(5-phospho-beta-D-ribosyl)imidazole-4-carboxamide + L-glutamate + H(+) [RHEA:24793]
Step 5 of 9: imidazole glycerol-phosphate synthase (EC 4.3.2.10); glutaminase (EC 3.5.1.2). Genes: hisH (ATC1_13373, A0A0S7BVJ5)
  5-[(5-phospho-1-deoxy-D-ribulos-1-ylimino)methylamino]-1-(5-phospho-beta-D-ribosyl)imidazole-4-carboxamide + L-glutamine = D-erythro-1-(imidazol-4-yl)glycerol 3-phosphate + 5-amino-1-(5-phospho-beta-D-ribosyl)imidazole-4-carboxamide + L-glutamate + H(+) [RHEA:24793]
  L-glutamine + H2O = L-glutamate + NH4(+) [RHEA:15889]
Step 6 of 9: imidazoleglycerol-phosphate dehydratase (EC 4.2.1.19). Genes: hisB (ATC1_13372, A0A0S7BRT6)
  D-erythro-1-(imidazol-4-yl)glycerol 3-phosphate = 3-(imidazol-4-yl)-2-oxopropyl phosphate + H2O [RHEA:11040]
Step 7 of 9: histidinol-phosphate transaminase (EC 2.6.1.9). Genes: hisC (ATC1_13371, A0A0S7BJ82)
  L-histidinol phosphate + 2-oxoglutarate = 3-(imidazol-4-yl)-2-oxopropyl phosphate + L-glutamate [RHEA:23744]
Step 9 of 9: histidinol dehydrogenase (EC 1.1.1.23). Genes: hisD (ATC1_131203, A0A0S7BXL0)
  L-histidinol + 2 NAD(+) + H2O = L-histidine + 2 NADH + 3 H(+) [RHEA:20641]
